AGORA2 Alloscardovia omnicolens F0580: Unassigned
Organism: Alloscardovia omnicolens F0580
3 reactions and 2 genes.

1. ATP:(R)-Glycerate 3-Phosphotransferase Ec:2.7.1.31 (r0339)
   ATP + D-glycerate → 3-Phospho-D-glycerate + ADP + proton  (cytosol)
   Genes: HMPREF9244_RS03455
   MetaNetX MNXR2756

2. Isocitrate:NADP+ Oxidoreductase (Decarboxylating) Ec:1.1.1.42 (r0422)
   Isocitrate + Nicotinamide adenine dinucleotide phosphate ⇌ oxalatosuccinate(3-) + proton + Nicotinamide adenine dinucleotide phosphate - reduced  (cytosol)
   Genes: HMPREF9244_RS03345
   KEGG R01899; MetaNetX MNXR105340

3. Oxalosuccinate:NADP+ Oxidoreductase (Decarboxylating) Ec:1.1.1.42 (r0082)
   oxalatosuccinate(3-) + proton → 2-Oxoglutarate + Carbon dioxide  (cytosol)
   Genes: HMPREF9244_RS03345
   KEGG R00268; MetaNetX MNXR105305